Organism: Clostridium scatologenes. Proteins placed by automatic annotation (unreviewed entries).

Sub-pathway: UDP from UMP (UMPK route)
Step 1 of 1: UMP kinase (EC 2.7.4.22). Genes: pyrH (CSCA_2790, A0A0E3M730)
  UMP + ATP = UDP + ADP [RHEA:24400]

Sub-pathway: CTP from UDP
Step 2 of 2: CTP synthase (glutamine hydrolyzing) (EC 6.3.4.2). Genes: pyrG (CSCA_3938, A0A0E3M9G4)
  UTP + L-glutamine + ATP + H2O = CTP + L-glutamate + ADP + phosphate + 2 H(+) [RHEA:26426]
  L-glutamine + H2O = L-glutamate + NH4(+) [RHEA:15889]
  UTP + NH4(+) + ATP = CTP + ADP + phosphate + 2 H(+) [RHEA:16597]

Pathway: CTP biosynthesis via de novo pathway (pyrimidine metabolism) in Clostridium scatologenes.
